One subsystem of Gut microbiome atlas model msp_0411, a genome-scale metabolic model of unclassified Akkermansia (metagenomic species pangenome msp_0411): 10 reactions.
The model file names no subsystems; reactions are grouped by the subsystem or pathway that their identifiers have in BiGG, VMH, KEGG or MetaCyc, so a group may be only a fragment of its pathway.

- H2O + L-Tryptophan => NH3 + Pyruvate + indol in the cytosol. L-Tryotophan indole-lyase (deaminating) (EC 4.1.99.1), no gene assigned.
- H2O + Formylanthranilate <=> Formate + H+ + Anthranilate in the cytosol. N-Formylanthranilate amidohydrolase (EC 3.5.1.9), no gene assigned.
- H2O + N-Formylkynurenine <=> Formate + H+ + L-Kynurenine in the cytosol. N-Formyl-L-kynurenine amidohydrolase (EC 3.5.1.9), no gene assigned.
- H2O + 5-Hydroxy-N-formylkynurenine <=> Formate + H+ + 5-Hydroxykynurenine in the cytosol. Aryl-formylamine amidohydrolase (EC 3.5.1.9), no gene assigned.
- NAD + CoA + 2-Oxoadipate => NADH + CO2 + Glutaryl-CoA in the cytosol. 2-Oxoadipate:lipoamde 2-oxidoreductase(decarboxylating and (EC 1.2.4.2, 1.8.1.4, 2.3.1.61), no gene assigned.
- H2O + NAD + Indoleacetaldehyde => NADH + 2 H+ + Indoleacetate in the cytosol. Indole-3-acetaldehyde:NAD+ oxidoreductase (EC 1.2.1.3), no gene assigned.
- H2O + Indole-3-acetamide => NH3 + Indoleacetate in the cytosol. Indole-3-acetamide amidohydrolase (EC 3.5.1.4), no gene assigned.
- H2O + H+ + o-Aminomuconate <=> NH3 + 4-Oxalocrotonate in the cytosol. rxn02743 (EC 3.5.99.5, 4.2.1.-), no gene assigned.
- H2O + NAD + 5-Hydroxyindoleacetaldehyde => NADH + 2 H+ + 5-Hydroxyindoleacetate in the cytosol. 5-Hydroxyindoleacetaldehyde:NAD+ oxidoreductase (EC 1.2.1.3), no gene assigned.
- 4 O2 + 2 3-Hydroxyanthranilate => 2 H2O2 + 2 O2- + Cinnavalininate in the cytosol. Hydorogen-peroxide:hydrogen-peroxide oxidoreductase (EC 1.11.1.6), no gene assigned.

Subsystem: Tryptophan metabolism